L-phenylalanine degradation in Paenibacillus albus

Class: Amino-acid degradation. Proteins placed by automatic annotation (unreviewed entries).

Other members. Genes: fahA (EJC50_17040, A0A3Q8X5S4)
